A KEGG organism pathway
Organism: Photorhabdus thracensis (Prokaryotes > Bacteria > Enterobacteria > Photorhabdus)
Derived from the reference map by orthology, which does not show that the pathway is active here.

[Reaction sequence 1]
(1) Acetyl-CoA <=> Acetyl phosphate. Acetyl-CoA + Orthophosphate <=> CoA + Acetyl phosphate (R00230, EC 2.3.1.8). Catalysed by phosphate acetyltransferase: VY86_16175.
(2) Acetyl phosphate <=> Acetate. ATP + Acetate <=> ADP + Acetyl phosphate (R00315, EC 2.7.2.1). Catalysed by acetate kinase: VY86_16180.

[Reaction sequence 2 (genes listed for only part of it)]
(1) Acetyl-CoA => Pyruvate. Reaction R01196 or R10866. No gene is listed for this step.
(2) Pyruvate => Phosphoenolpyruvate. ATP + Pyruvate + H2O <=> AMP + Phosphoenolpyruvate + Orthophosphate (R00199, EC 2.7.9.2). Catalysed by pyruvate, water dikinase: VY86_18345.
(3) Phosphoenolpyruvate => Oxaloacetate. Orthophosphate + Oxaloacetate <=> H2O + Phosphoenolpyruvate + CO2 (R00345, EC 4.1.1.31). Catalysed by phosphoenolpyruvate carboxylase: VY86_07095.
(4) Oxaloacetate => (S)-Malate. (S)-Malate + NAD+ <=> Oxaloacetate + NADH + H+ (R00342, EC 1.1.1.37). Catalysed by malate dehydrogenase: VY86_10255.
(5) (S)-Malate <=> Fumarate. (S)-Malate <=> Fumarate + H2O (R01082, EC 4.2.1.2). Catalysed by fumarate hydratase, class II: fumC (VY86_19445).
(6) Fumarate <=> Succinate. Quinone + Succinate <=> Hydroquinone + Fumarate (R02164, EC 1.3.5.1). Catalysed by succinate dehydrogenase flavoprotein subunit: sdhA (VY86_14440); succinate dehydrogenase iron-sulfur subunit: sdhB (VY86_14435); succinate dehydrogenase cytochrome b subunit: VY86_14450; succinate dehydrogenase membrane anchor subunit: sdhD (VY86_14445); succinate dehydrogenase flavoprotein subunit: VY86_12865; succinate dehydrogenase iron-sulfur subunit: VY86_12860; succinate dehydrogenase subunit C: VY86_12855; succinate dehydrogenase subunit D: VY86_12850.
(7) Succinate => Succinyl-CoA. ATP + Succinate + CoA <=> ADP + Orthophosphate + Succinyl-CoA (R00405, EC 6.2.1.5). Catalysed by succinyl-CoA synthetase alpha subunit: VY86_14415; succinyl-CoA synthetase beta subunit: sucC (VY86_14420).
(8) Succinyl-CoA => 2-Oxoglutarate. Reaction R01197. No gene is listed for this step.
(9) 2-Oxoglutarate => Isocitrate. Isocitrate + NADP+ <=> 2-Oxoglutarate + CO2 + NADPH + H+ (R00267, EC 1.1.1.42). Catalysed by isocitrate dehydrogenase: VY86_17315.
(10) Isocitrate => cis-Aconitate. Isocitrate <=> cis-Aconitate + H2O (R01900, EC 4.2.1.3). Catalysed by aconitate hydratase 2 / 2-methylisocitrate dehydratase: VY86_14580; aconitate hydratase A / 2-methylisocitrate dehydratase: VY86_19140.
(11) cis-Aconitate => Citrate. Citrate <=> cis-Aconitate + H2O (R01325, EC 4.2.1.3). Catalysed by aconitate hydratase 2 / 2-methylisocitrate dehydratase: VY86_14580; aconitate hydratase A / 2-methylisocitrate dehydratase: VY86_19140.
(12) Citrate => (3S)-Citryl-CoA. Reaction R01322. No gene is listed for this step.
(13) (3S)-Citryl-CoA => Oxaloacetate + Acetyl-CoA. Reaction R00354. No gene is listed for this step.

[Further reactions]
- Acetyl-CoA => Malonyl-CoA. ATP + Acetyl-CoA + HCO3- <=> ADP + Orthophosphate + Malonyl-CoA (R00742, EC 6.4.1.2). Catalysed by acetyl-CoA carboxylase, biotin carboxylase subunit: VY86_13145; acetyl-CoA carboxylase carboxyl transferase subunit alpha: VY86_04350, VY86_08305; acetyl-CoA carboxylase carboxyl transferase subunit beta: VY86_00390; acetyl-CoA carboxylase biotin carboxyl carrier protein: VY86_13150.
- Acetoacetyl-CoA => Acetyl-CoA. 2 Acetyl-CoA <=> CoA + Acetoacetyl-CoA (R00238, EC 2.3.1.9). Catalysed by acetyl-CoA C-acetyltransferase: VY86_02975.
- 10-Formyltetrahydrofolate => 5,10-Methenyltetrahydrofolate. 5,10-Methenyltetrahydrofolate + H2O <=> 10-Formyltetrahydrofolate + H+ (R01655, EC 3.5.4.9). Catalysed by methylenetetrahydrofolate dehydrogenase (NADP+) / methenyltetrahydrofolate cyclohydrolase: VY86_03135.
- 5,10-Methenyltetrahydrofolate => 5,10-Methylenetetrahydrofolate. 5,10-Methylenetetrahydrofolate + NADP+ <=> 5,10-Methenyltetrahydrofolate + NADPH (R01220, EC 1.5.1.5). Catalysed by methylenetetrahydrofolate dehydrogenase (NADP+) / methenyltetrahydrofolate cyclohydrolase: VY86_03135.
- 5,10-Methylenetetrahydrofolate => 5-Methyltetrahydrofolate. 5-Methyltetrahydrofolate + NAD+ <=> 5,10-Methylenetetrahydrofolate + NADH + H+ (R07168, EC 1.5.1.54). Catalysed by methylenetetrahydrofolate reductase (NADH): metF (VY86_07125).
- Acetate => Acetyl-CoA. ATP + Acetate + CoA <=> AMP + Diphosphate + Acetyl-CoA (R00235, EC 6.2.1.1). Catalysed by acetyl-CoA synthetase: VY86_08235.

The pathway described above: Carbon fixation pathways in prokaryotes - Photorhabdus thracensis
KEGG pathway ptt00720
Class: Metabolism > Energy metabolism

[Modules complete in this genome]
- Phosphate acetyltransferase-acetate kinase pathway, acetyl-CoA => acetate (M00579)
